Organism: Piromyces finnis. Proteins placed by automatic annotation (unreviewed entries).

Member: aldose 1-epimerase (EC 5.1.3.3). Genes: BCR36DRAFT_581986 (A0A1Y1VFH5)
  alpha-D-glucose = beta-D-glucose [RHEA:10264]

Pathway: hexose metabolism (carbohydrate metabolism) in Piromyces finnis.
